Coenzyme A biosynthesis in Flavimaricola marinus

Class: Cofactor biosynthesis. Proteins placed by automatic annotation (unreviewed entries).

Sub-pathway: CoA from (R)-pantothenate
Step 1 of 5: pantothenate kinase (EC 2.7.1.33). Genes: coaX (LOM8899_01947, A0A238LDL0)
  (R)-pantothenate + ATP = (R)-4'-phosphopantothenate + ADP + H(+) [RHEA:16373]
Step 3 of 5: phosphopantothenoylcysteine decarboxylase (EC 4.1.1.36); phosphopantothenate--cysteine ligase (CTP) (EC 6.3.2.5). Genes: coaBC (LOM8899_00140, A0A238L8L0)
  N-[(R)-4-phosphopantothenoyl]-L-cysteine + H(+) = (R)-4'-phosphopantetheine + CO2 [RHEA:16793]
  (R)-4'-phosphopantothenate + L-cysteine + CTP = N-[(R)-4-phosphopantothenoyl]-L-cysteine + CMP + diphosphate + H(+) [RHEA:19397]
Step 4 of 5: pantetheine-phosphate adenylyltransferase (EC 2.7.7.3). Genes: coaD (LOM8899_02072, A0A238LDY7)
  (R)-4'-phosphopantetheine + ATP + H(+) = 3'-dephospho-CoA + diphosphate [RHEA:19801]
Step 5 of 5: dephospho-CoA kinase (EC 2.7.1.24). Genes: coaE (LOM8899_01329, A0A238LBT8)
  3'-dephospho-CoA + ATP = ADP + CoA + H(+) [RHEA:18245]
